# Amino sugar and nucleotide sugar metabolism - Borreliella spielmanii
KEGG pathway bspi00520
Organism: Borreliella spielmanii (Prokaryotes > Bacteria > Spirochaetota > Borreliella)
The steps and any description are KEGG's general ones. This genome's genes are matched to them by orthology.
Class: Metabolism > Glycan biosynthesis and metabolism

[GDP-Man biosynthesis, Fru-6P => GDP-Man (module M01000, partly present)]
(1) D-Fructose 6-phosphate <=> D-Mannose 6-phosphate. D-Mannose 6-phosphate <=> D-Fructose 6-phosphate (R00772, EC 5.3.1.8). Catalysed by mannose-6-phosphate isomerase: manA (QIA25_02610).
(2) D-Mannose 6-phosphate <=> D-Mannose 1-phosphate (R01818, EC 5.4.2.8). Catalysed by phosphomannomutase: QIA25_04820.
(3) D-Mannose 1-phosphate <=> GDP-mannose. Reaction R00885. No gene is listed for this step.

[Further reactions]
UDP-N-acetyl-alpha-D-glucosamine => UDP-N-acetyl-3-(1-carboxyvinyl)-D-glucosamine. Phosphoenolpyruvate + UDP-N-acetyl-alpha-D-glucosamine <=> UDP-N-acetyl-3-(1-carboxyvinyl)-D-glucosamine + Orthophosphate (R00660, EC 2.5.1.7). Catalysed by UDP-N-acetylglucosamine 1-carboxyvinyltransferase: murA (QIA25_02975).
UDP-N-acetyl-3-(1-carboxyvinyl)-D-glucosamine => UDP-N-acetylmuramate. UDP-N-acetylmuramate + NAD+ <=> UDP-N-acetyl-3-(1-carboxyvinyl)-D-glucosamine + NADH + H+ (R03191, EC 1.3.1.98). Catalysed by UDP-N-acetylmuramate dehydrogenase: murB (QIA25_03585).
UDP-N-acetyl-3-(1-carboxyvinyl)-D-glucosamine => UDP-N-acetylmuramate. UDP-N-acetylmuramate + NADP+ <=> UDP-N-acetyl-3-(1-carboxyvinyl)-D-glucosamine + NADPH + H+ (R03192, EC 1.3.1.98). Catalysed by UDP-N-acetylmuramate dehydrogenase: murB.
D-Glucose 1-phosphate <=> UDP-glucose. UTP + D-Glucose 1-phosphate <=> Diphosphate + UDP-glucose (R00289, EC 2.7.7.9). Catalysed by UTP--glucose-1-phosphate uridylyltransferase: QIA25_01630, QIA25_00625.
UDP-glucuronate <=> UDP-D-galacturonate (R01385, EC 5.1.3.6). Catalysed by UDP-glucuronate 4-epimerase: QIA25_02810.
D-Glucosamine 6-phosphate => D-Fructose 6-phosphate. D-Glucosamine 6-phosphate + H2O <=> D-Fructose 6-phosphate + Ammonia (R00765, EC 3.5.99.6). Catalysed by glucosamine-6-phosphate deaminase: nagB (QIA25_01345).
N-Acetyl-D-mannosamine 6-phosphate <=> N-Acetyl-D-glucosamine 6-phosphate. N-Acetyl-D-glucosamine 6-phosphate <=> N-Acetyl-D-mannosamine 6-phosphate (R02087, EC 5.1.3.9). Catalysed by N-acylglucosamine-6-phosphate 2-epimerase: QIA25_03850.
N-Acetyl-D-glucosamine 6-phosphate => D-Glucosamine 6-phosphate. N-Acetyl-D-glucosamine 6-phosphate + H2O <=> D-Glucosamine 6-phosphate + Acetate (R02059, EC 3.5.1.25). Catalysed by N-acetylglucosamine-6-phosphate deacetylase: nagA (QIA25_01340).
N-Acetyl-D-glucosamine => N-Acetyl-D-glucosamine 6-phosphate. Protein N(pi)-phospho-L-histidine + N-Acetyl-D-glucosamine <=> Protein histidine + N-Acetyl-D-glucosamine 6-phosphate (R05199, EC 2.7.1.193). Catalysed by sugar PTS system EIIA component: crr (QIA25_03385).
Chitobiose => N-Acetyl-D-glucosamine. Chitobiose + H2O <=> 2 N-Acetyl-D-glucosamine (R00022, EC 3.2.1.52). Catalysed by beta-N-acetylhexosaminidase: QIA25_03715, QIA25_00620.
N-Acetylmuramate => N-Acetylmuramic acid 6-phosphate. N-Acetylmuramate + Protein N(pi)-phospho-L-histidine <=> N-Acetylmuramic acid 6-phosphate + Protein histidine (R08559, EC 2.7.1.192). Catalysed by sugar PTS system EIIA component: crr.
alpha-D-Glucose 6-phosphate <=> beta-D-Fructose 6-phosphate (R02740, EC 5.3.1.9). Catalysed by glucose-6-phosphate isomerase: QIA25_04285.
alpha-D-Glucose 6-phosphate <=> D-Fructose 6-phosphate (R13199, EC 5.3.1.9). Catalysed by glucose-6-phosphate isomerase: QIA25_04285.
D-Glucose => alpha-D-Glucose 6-phosphate. Protein N(pi)-phospho-L-histidine + D-Glucose <=> Protein histidine + alpha-D-Glucose 6-phosphate (R02738, EC 2.7.1.199). Catalysed by sugar PTS system EIIA component: crr; maltose/glucose PTS system EIICB component: QIA25_01180, QIA25_03855, QIA25_00135.
